LOC120093241
Organism: Rattus norvegicus (translated from human by orthology)
Identifier: A0A8I6A3R7

Regulation collected from pathway and interaction resources:
Foxp3 regulates transcription of LOC120093241 [HTRIdb; PMID 20554955]